Organism: Botryotinia calthae. Proteins placed by automatic annotation (unreviewed entries).

Sub-pathway: glycerone phosphate from glycerol (oxidative route)
Step 2 of 2: glycerone kinase (EC 2.7.1.29); triokinase (EC 2.7.1.28). Genes: BOTCAL_0217g00150 (A0A4Y8CYC7)
  dihydroxyacetone + ATP = dihydroxyacetone phosphate + ADP + H(+) [RHEA:15773]
  D-glyceraldehyde + ATP = D-glyceraldehyde 3-phosphate + ADP + H(+) [RHEA:13941]

Pathway: glycerol fermentation (polyol metabolism) in Botryotinia calthae.
